Organism: Parasphingopyxis lamellibrachiae. Proteins placed by automatic annotation (unreviewed entries).

Sub-pathway: L-alanine and anthranilate from L-kynurenine
Step 1 of 1: kynureninase (EC 3.7.1.3). Genes: kynU (DFR46_0146, A0A3D9FBF1)
  L-kynurenine + H2O = anthranilate + L-alanine + H(+) [RHEA:16813]
  3-hydroxy-L-kynurenine + H2O = 3-hydroxyanthranilate + L-alanine + H(+) [RHEA:25143]

Pathway: L-kynurenine degradation (amino-acid degradation) in Parasphingopyxis lamellibrachiae.
